Organism: Oryza sativa ssp. japonica
Source: MapMan bin assignment (PLAZA 5.0)

Subgroup 1 (1):
- LOC4351982 (DNA-(apurinic or apyrimidinic site) endonuclease)

Subgroup 2 (1):
LOC4347697

Subgroup 3 (2):
- LOC4327961 (DNA-(apurinic or apyrimidinic site) endonuclease, chloroplastic)
- Os01g0801000

MapMan bin: DNA damage response > base excision repair (BER) > apurinic/apyrimidinic (AP) endonuclease activities
Identifier: 14.5.10
Parent bin: DNA damage response > base excision repair (BER)
Child terms with annotated genes: DNA damage response > base excision repair (BER) > apurinic/apyrimidinic (AP) endonuclease activities > AP-endonuclease (APE1) (1); DNA damage response > base excision repair (BER) > apurinic/apyrimidinic (AP) endonuclease activities > AP-endonuclease (APE2) (1); DNA damage response > base excision repair (BER) > apurinic/apyrimidinic (AP) endonuclease activities > AP-endonuclease (ARP) (2)
